NAD(+) biosynthesis in Arabidopsis lyrata subsp. lyrata

Class: Cofactor biosynthesis. Proteins placed by automatic annotation (unreviewed entries).

Sub-pathway: iminoaspartate from L-aspartate (oxidase route)
Step 1 of 1: L-aspartate oxidase (EC 1.4.3.16). Genes: AO (ARALYDRAFT_488323, D7M6M9)
  L-aspartate + O2 = iminosuccinate + H2O2 [RHEA:25876]

Sub-pathway: nicotinate D-ribonucleotide from nicotinate
Step 1 of 1: nicotinate phosphoribosyltransferase (EC 6.3.4.21). Genes: ARALYDRAFT_481212 (D7LFB1), ARALYDRAFT_904523 (D7LQ79), ARALYDRAFT_904538 (D7LQ96), ARALYDRAFT_656273 (D7MAZ6)
  5-phospho-alpha-D-ribose 1-diphosphate + nicotinate + ATP + H2O = nicotinate beta-D-ribonucleotide + ADP + phosphate + diphosphate [RHEA:36163]

Sub-pathway: quinolinate from iminoaspartate
Step 1 of 1: quinolinate synthase (EC 2.5.1.72). Genes: ARALYDRAFT_918030 (D7MPK3)
  iminosuccinate + dihydroxyacetone phosphate = quinolinate + phosphate + 2 H2O + H(+) [RHEA:25888]

Sub-pathway: nicotinate D-ribonucleotide from quinolinate
Step 1 of 1: nicotinate-nucleotide diphosphorylase (carboxylating) (EC 2.4.2.19). Genes: ARALYDRAFT_484052 (D7LLQ3)
  nicotinate beta-D-ribonucleotide + CO2 + diphosphate = quinolinate + 5-phospho-alpha-D-ribose 1-diphosphate + 2 H(+) [RHEA:12733]

Sub-pathway: deamido-NAD(+) from nicotinate D-ribonucleotide
Step 1 of 1: nicotinate-nucleotide adenylyltransferase (EC 2.7.7.18); nicotinamide-nucleotide adenylyltransferase (EC 2.7.7.1). Genes: ARALYDRAFT_495663 (D7MKL3)
  nicotinate beta-D-ribonucleotide + ATP + H(+) = deamido-NAD(+) + diphosphate [RHEA:22860]
  beta-nicotinamide D-ribonucleotide + ATP + H(+) = diphosphate + NAD(+) [RHEA:21360]

Sub-pathway: NAD(+) from deamido-NAD(+) (L-Gln route)
Step 1 of 1: NAD(+) synthase (glutamine-hydrolyzing) (EC 6.3.5.1). Genes: ARALYDRAFT_474563 (D7KM52)
  deamido-NAD(+) + L-glutamine + ATP + H2O = L-glutamate + AMP + diphosphate + NAD(+) + H(+) [RHEA:24384]
